# Ccdc117
Organism: Rattus norvegicus (translated from human by orthology)
Evidence: text mining, prediction, high-throughput screens or automatic expansion of pathway diagrams; not curated as such by hand
Identifier: Q5M9G5
Protein name: Coiled-coil domain-containing protein 117

Text-mined or predicted regulation:
- Transcription factors without a cited paper, each regulates transcription of Ccdc117: A0A8I5ZMQ8, E2f4, Ets1, Fos, Foxa1, Foxp1, Gata3, Tfap2c [PAZAR, DoRothEA confidence D]; Hsf1 [ENCODE-proximal]